L-methionine biosynthesis via salvage pathway in Sphingomonas abaci

Class: Amino-acid biosynthesis. Proteins placed by automatic annotation (unreviewed entries).

Sub-pathway: S-methyl-5-thio-alpha-D-ribose 1-phosphate from S-methyl-5'-thioadenosine (phosphorylase route)
Step 1 of 1: S-methyl-5'-thioadenosine phosphorylase (EC 2.4.2.28). Genes: mtnP (GGQ96_002746, A0A7W7EYD1)
  S-methyl-5'-thioadenosine + phosphate = 5-(methylsulfanyl)-alpha-D-ribose 1-phosphate + adenine [RHEA:11852]
